Curtobacterium sp. SGAir0571

Carbohydrate-active enzymes of this genome, by CAZy family (locus or protein name [GenBank protein]).
Taxonomy ID: 2070355
Lineage: cellular organisms; Bacteria; Bacillati; Actinomycetota; Actinomycetes; Micrococcales; Microbacteriaceae; Curtobacterium; unclassified Curtobacterium
Glycoside Hydrolases (GH) in 53 proteins; GlycosylTransferases (GT) in 59 proteins; Polysaccharide Lyases (PL) in 1 proteins; Carbohydrate Esterases (CE) in 4 proteins; Auxiliary Activitys (AA) in 1 proteins; Carbohydrate-Binding Modules (CBM) in 13 proteins

GH1 (1): C1N75_02020 [XIH17025.1]
GH2 (3): C1N75_01945 [XIH19456.1]; C1N75_02135 [XIH17044.1]; C1N75_14155 [XIH19017.1]
GH3 (2): C1N75_13930 [XIH18986.1]; C1N75_03375 [XIH19501.1]
GH4 (2): C1N75_00850 [XIH16822.1]; C1N75_07390 [XIH17925.1]
GH5 (1): C1N75_04755 [XIH17486.1]
GH6 (2): C1N75_05170 [XIH17553.1]; C1N75_08145 [XIH19617.1]
GH8 (1): C1N75_04470 [XIH17436.1]
GH10 (1): C1N75_13595 [XIH18926.1]
GH13 (7): C1N75_09715 [XIH18299.1]; C1N75_04490 (TreY) [XIH17440.1]; C1N75_08515 (TreS) [XIH18105.1]; C1N75_12065 [XIH19730.1]; C1N75_12225 [XIH18702.1]; C1N75_01460 [XIH16931.1]; C1N75_09720 [XIH19668.1]
GH15 (2): C1N75_06365 [XIH17758.1]; C1N75_01405 [XIH16920.1]
GH16 (2): C1N75_03210 [XIH17227.1]; C1N75_10095 [XIH18357.1]
GH18 (1): C1N75_04765 [XIH17488.1]
GH18+CBM5+CBM5 (1): C1N75_06125 [XIH17714.1]
GH20 (1): C1N75_00175 [XIH16702.1]
GH26 (1): C1N75_07015 [XIH17862.1]
GH29 (1): C1N75_14785 [XIH19130.1]
GH32 (1): C1N75_03175 [XIH17221.1]
GH33 (1): C1N75_03060 [XIH17203.1]
GH35 (1): C1N75_12260 [XIH18709.1]
GH36 (2): C1N75_11920 [XIH18650.1]; C1N75_00825 [XIH16817.1]
GH38 (2): C1N75_14850 [XIH19141.1]; C1N75_04760 [XIH17487.1]
GH42 (1): C1N75_13740 [XIH19775.1]
GH51 (1): C1N75_12290 [XIH18715.1]
GH55 (1): C1N75_12110 [XIH18681.1]
GH65 (1): C1N75_15785 [XIH19307.1]
GH81 (1): C1N75_15640 [XIH19283.1]
GH92 (1): C1N75_04770 [XIH17489.1]
GH114 (1): C1N75_15595 [XIH19275.1]
GH184 (1): C1N75_05895 [XIH17677.1]
GHnc (1): C1N75_03275 [XIH17238.1]
GHnc+CBM50 (1): C1N75_01120 [XIH19441.1]
GT1 (2): C1N75_02040 (fragment) [XIH17029.1]; C1N75_02045 (fragment) [XIH17030.1]
GT2 (22): C1N75_10425 (fragment) [XIH19683.1]; C1N75_04780 [XIH19536.1]; C1N75_02990 [XIH17192.1]; C1N75_06120 [XIH17713.1]; C1N75_10450 [XIH19687.1]; C1N75_03265 [XIH19495.1]; C1N75_10075 [XIH18354.1]; C1N75_10085 [XIH19680.1]; C1N75_07420 [XIH17929.1]; C1N75_10080 [XIH18355.1]; C1N75_04480 [XIH17438.1]; C1N75_10430 [XIH19684.1]; C1N75_15650 [XIH19285.1]; C1N75_10055 [XIH18350.1]; C1N75_01275 [XIH19443.1]; C1N75_10405 [XIH18412.1]; C1N75_04455 [XIH19532.1]; C1N75_12650 [XIH19741.1]; C1N75_04230 [XIH17396.1]; C1N75_10495 [XIH18424.1]; C1N75_07010 [XIH17861.1]; C1N75_13285 [XIH18874.1]
GT4 (14): C1N75_10445 [XIH19686.1]; C1N75_10705 [XIH18458.1]; C1N75_02450 (fragment) [XIH17098.1]; C1N75_13565 [XIH18921.1]; C1N75_02460 (fragment) [XIH17100.1]; C1N75_02050 [XIH17031.1]; C1N75_08505 [XIH19630.1]; C1N75_10530 [XIH19689.1]; C1N75_08535 [XIH18108.1]; C1N75_02455 [XIH17099.1]; C1N75_08055 [XIH18033.1]; C1N75_06665 [XIH17807.1]; C1N75_05915 [XIH19557.1]; C1N75_02445 [XIH19471.1]
GT9 (3): C1N75_08075 [XIH18036.1]; C1N75_08065 [XIH19614.1]; C1N75_08035 [XIH18030.1]
GT20 (1): C1N75_10190 (OtsA) [XIH18371.1]
GT28 (1): C1N75_06250 [XIH17737.1]
GT39 (1): C1N75_13050 [XIH18836.1]
GT51 (3): C1N75_10890 [XIH18489.1]; C1N75_12340 [XIH19734.1]; C1N75_04335 [XIH17414.1]
GT83 (1): C1N75_12980 [XIH18825.1]
GT119 (2): C1N75_00095 [XIH16687.1]; C1N75_06245 (FtsW) [XIH17736.1]
GTnc (9): C1N75_10455 [XIH18417.1]; C1N75_08020 [XIH19611.1]; C1N75_02465 [XIH17101.1]; C1N75_10365 [XIH18405.1]; C1N75_11105 (fragment) [XIH18520.1]; C1N75_04240 [XIH17398.1]; C1N75_08060 [XIH18034.1]; C1N75_10065 [XIH18352.1]; C1N75_10490 [XIH18423.1]
PL31 (1): C1N75_07430 [XIH17931.1]
CE7 (1): C1N75_03415 [XIH17259.1]
CE9 (2): C1N75_00900 [XIH16830.1]; C1N75_14775 (NagA) [XIH19792.1]
CE14 (1): C1N75_03710 (McA) [XIH19511.1]
AA10+CBM5 (1): C1N75_04835 [XIH17499.1]
CBM2 (1): C1N75_04840 [XIH17500.1]
CBM35+CBM35+GH31 (1): C1N75_13690 [XIH18944.1]
CBM38+GH81+CBM32+CBM32+CBM32 (1): C1N75_03185 [XIH17223.1]
CBM48+GH13 (4): C1N75_09725 [XIH19667.1]; C1N75_00940 (GlgX) [XIH16838.1]; C1N75_04485 (TreZ) [XIH17439.1]; C1N75_04495 (GlgX) [XIH17441.1]
CBM50+CBM50+CBM50+GH184 (1): C1N75_06185 [XIH19566.1]
CBM66+CBM66 (1): C1N75_06470 [XIH17777.1]